Organism: Marisediminitalea alba. Proteins placed by automatic annotation (unreviewed entries).

Sub-pathway: protein N(6)-(lipoyl)lysine from octanoyl-[acyl-carrier-protein]
Step 1 of 2: lipoyl(octanoyl) transferase (EC 2.3.1.181). Genes: lipB (C6Y40_23405, A0A2S9V3R7)
  octanoyl-[ACP] + L-lysyl-[protein] = N(6)-octanoyl-L-lysyl-[protein] + holo-[ACP] + H(+) [RHEA:17665]
Step 2 of 2: lipoyl synthase (EC 2.8.1.8). Genes: lipA (C6Y40_23400, A0A2S9V3U9)
  [[Fe-S] cluster scaffold protein carrying a second [4Fe-4S](2+) cluster] + N(6)-octanoyl-L-lysyl-[protein] + 2 oxidized [2Fe-2S]-[ferredoxin] + 2 S-adenosyl-L-methionine + 4 H(+) = [[Fe-S] cluster scaffold protein] + N(6)-[(R)-dihydrolipoyl]-L-lysyl-[protein] + 4 Fe(3+) + 2 hydrogen sulfide + 2 5'-deoxyadenosine + 2 L-methionine + 2 reduced [2Fe-2S]-[ferredoxin] [RHEA:16585]

Pathway: protein lipoylation via endogenous pathway (protein modification) in Marisediminitalea alba.
